Organism: Marchantia polymorpha
Source: MapMan bin assignment (PLAZA 5.0)

Genes assigned to this bin (1):
- Mapoly0084s0049

MapMan bin: Protein biosynthesis > translation initiation > Pre-Initiation Complex (PIC) module > eIF3 mRNA-to-PIC binding complex > component eIF3f
Identifier: 17.4.1.3.6
Parent bin: Protein biosynthesis > translation initiation > Pre-Initiation Complex (PIC) module > eIF3 mRNA-to-PIC binding complex
